Coenzyme A biosynthesis in Pannonibacter phragmitetus

Class: Cofactor biosynthesis. Proteins placed by automatic annotation (unreviewed entries).

Sub-pathway: CoA from (R)-pantothenate
Step 1 of 5: pantothenate kinase (EC 2.7.1.33). Genes: coaA (APZ00_04675, A0A0L0IYM4)
  (R)-pantothenate + ATP = (R)-4'-phosphopantothenate + ADP + H(+) [RHEA:16373]
Step 3 of 5: phosphopantothenoylcysteine decarboxylase (EC 4.1.1.36); phosphopantothenate--cysteine ligase (CTP) (EC 6.3.2.5). Genes: coaBC (APZ00_06110, A0A0L0IZ02)
  N-[(R)-4-phosphopantothenoyl]-L-cysteine + H(+) = (R)-4'-phosphopantetheine + CO2 [RHEA:16793]
  (R)-4'-phosphopantothenate + L-cysteine + CTP = N-[(R)-4-phosphopantothenoyl]-L-cysteine + CMP + diphosphate + H(+) [RHEA:19397]
Step 4 of 5: pantetheine-phosphate adenylyltransferase (EC 2.7.7.3). Genes: coaD (APZ00_18610, A0A0L0J470)
  (R)-4'-phosphopantetheine + ATP + H(+) = 3'-dephospho-CoA + diphosphate [RHEA:19801]
Step 5 of 5: dephospho-CoA kinase (EC 2.7.1.24). Genes: coaE (APZ00_06510, A0A0U2W2I8)
  3'-dephospho-CoA + ATP = ADP + CoA + H(+) [RHEA:18245]
